Type III secretion system in Mesobacillus jeotgali SBJS01

Genome GCF_014856545.2 (Bacilli); 5 of 37 orthologous groups present.

- MltE, Lytic murein transglycosylase or regulatory protein (may contain LysM/invasin domain), includes type III secretion system proteins IagB/IpgF/YsaH (COG0741): FOF60_RS06760 (WP_192472290.1, 214 aa)
- SctL, Flagellar biosynthesis/Type III secretion system stator protein FliH/YscL/OrgB/HrpE, SctL family (COG1317): FOF60_RS08735 (WP_192470335.1, 256 aa)
- SctN, Flagellar biosynthesis/Type III secretion system ATPase FliI/YscN/InvC/EscN, SctN family (COG1157): FOF60_RS08740 (WP_192470336.1, 437 aa)
- SctQ, Flagellar biosynthesis/Type III secretion system protein FliN/YscQ/SpaO/HrcQ, SctQ family (COG1886): FOF60_RS08790 (WP_192470395.1, 421 aa)
- YlqH, Type III secretion system substrate exporter, FlhB-like (COG2257): FOF60_RS08660 (WP_192470323.1, 94 aa), FOF60_RS21805 (WP_192469958.1, 98 aa)
Not found in this genome: FlgN (COG3418), LcrH (COG6021), LcrQ (COG6030), SctA (COG6009), SctB (COG6010), SctD (COG6011), SctE (COG5613), SctF (COG6012), SctG (COG3126), SctI (COG6013), SctJ (COG4669), SctK (COG6014), SctO (COG6015), SctP (COG6016), SctR (COG4790), SctS (COG4794), SctT (COG4791), SctU (COG4792), SctV (COG4789), SctW (COG6017), SycN (COG6023), TyeA (COG6024), YopE (COG6025), YopH (COG5599), YopM (COG4886), YopP (COG6026), YopR (COG6028), YopT (COG6029), YscB (COG6020), YscE (COG6019), YscG (COG6018), YscX (COG6022)
